Isoleucine, leucine, valine biosynthesis in Candidatus Tremblaya princeps PCIT

Genome GCA_000219195.1 (Betaproteobacteria); 6 of 11 orthologous groups present.

- IlvB, Acetolactate synthase large subunit (COG0028; EC 2.2.1.6): TPPCIT_046 (AEI75115.1, 544 aa)
  2 pyruvate + H(+) = (2S)-2-acetolactate + CO2
- IlvC, Ketol-acid reductoisomerase (COG0059; EC 1.1.1.86): TPPCIT_047 (AEI75116.1, 328 aa)
  (1) (2R)-2,3-dihydroxy-3-methylbutanoate + NADP(+) = (2S)-2-acetolactate + NADPH + H(+). (2) (2R,3R)-2,3-dihydroxy-3-methylpentanoate + NADP(+) = (S)-2-ethyl-2-hydroxy-3-oxobutanoate + NADPH + H(+)
- IlvD, Dihydroxyacid dehydratase (COG0129; EC 4.2.1.9): TPPCIT_028 (AEI75102.1, 561 aa)
  (2R)-2,3-dihydroxy-3-methylbutanoate = 3-methyl-2-oxobutanoate + H2O
- LeuA, Isopropylmalate synthase (COG0119; EC 2.3.3.13): TPPCIT_048 (AEI75117.1, 391 aa)
  3-methyl-2-oxobutanoate + acetyl-CoA + H2O = (2S)-2-isopropylmalate + CoA + H(+)
- LeuC, 3-isopropylmalate dehydratase large subunit (COG0065; EC 4.2.1.33): TPPCIT_001 (AEI75081.1, 468 aa)
  (2R,3S)-3-isopropylmalate = (2S)-2-isopropylmalate
- LeuD, 3-isopropylmalate dehydratase small subunit (COG0066; EC 4.2.1.33): TPPCIT_002 (AEI75082.1, 202 aa)
  (2R,3S)-3-isopropylmalate = (2S)-2-isopropylmalate
Not found in this genome: IlvA (COG1171), IlvH (COG0440), IlvE (COG0115), AspB (COG0436), TyrB (COG1448)
